# FoxO signaling pathway - Girardinichthys multiradiatus (darkedged splitfin)
KEGG pathway gmu04068
Organism: Girardinichthys multiradiatus (darkedged splitfin) (Eukaryotes > Animals > Fishes > other Teleostei)
Projected from a reference pathway through KEGG orthologs, so not all of it need apply to this organism.
Class: Environmental Information Processing > Signal transduction

[Interactions and regulation (reference wiring, genes placed by orthology)]
* tgfb1a group (tgfb1a, tgfb5, tgfb3, 124882556 [TGFB3]) activates tgfbr1b group (tgfbr1b, tgfbr2b, tgfbr2l, 124879943 [TGFBR2]).
* tgfbr1b group activates smad3b/smad3a.
* ADP activates stk11.
* stk11 activates prkaa1 group (prkaa1, prkaa2, prkab1a, prkab1b, prkag3a, prkag3b, 124857371 [PRKAG], 124857837 [PRKAG], 124869932 [PRKAG]) and foxo1a group (foxo1a, foxo3a, foxo6b, foxo3b, foxo4, 124875925 [FOXO1], 124862524 [FOXO6]) by phosphorylation.
* prkaa1 group activates foxo1a group by phosphorylation.
* AMP activates stk11.
* smad4a/124865538 [SMAD4]/124878113 [SMAD4] activates smad3b/smad3a.
* mapk8a group (mapk8a, mapk9, mapk10, mapk8b) activates foxo1a group by phosphorylation.
* 124857302 [STK4] activates foxo1a group by phosphorylation.
* 124862839 [NLK]/124864339 [NLK] inhibits foxo1a group by phosphorylation.
* igf3/igf1 activates igf1ra/124866795 [IGF1R].
* igf1ra/124866795 [IGF1R] activates irs2b group (irs2b, irs4b, si:ch211-284e13.4, si:ch73-335l21.1, 124861643 [IRS2]).
* irs2b group activates pik3cd group (pik3cd, pik3cb, pik3r2, pik3r1, pik3r3b, 124870477 [PIK3CA_B_D], 124873577 [PIK3CA_B_D], 124880409 [PIK3CA_B_D], 124870480 [PIK3R1_2_3], 124873683 [PIK3R1_2_3], 124877742 [PIK3R1_2_3]).
* pik3cd group activates Phosphatidylinositol-3,4,5-trisphosphate.
* Phosphatidylinositol-3,4,5-trisphosphate activates pdpk1b.
* pdpk1b activates ikbkb/124858595 [IKBKA]/124875252 [IKBKA], akt1 group (akt1, akt3b, akt2, 124858601 [AKT]) and sgk2b group (sgk2b, sgk1, sgk2a, sgk3, si:ch211-195b13.1) by phosphorylation.
* sgk2b group inhibits foxo1a group by phosphorylation.
* akt1 group activates ikbkb/124858595 [IKBKA]/124875252 [IKBKA] by phosphorylation.
* akt1 group inhibits foxo1a group by phosphorylation.
* ikbkb/124858595 [IKBKA]/124875252 [IKBKA] inhibits foxo1a group by phosphorylation.
* ikbkb/124858595 [IKBKA]/124875252 [IKBKA] inhibits ptena/ptenb.
* ptena/ptenb inhibits Phosphatidylinositol-3,4,5-trisphosphate by dephosphorylation.
* insb/ins activates insra/insrb.
* insra/insrb activates irs2b group.
* setd7 inhibits foxo1a group by methylation.
* L-Glutamate activates grm1b/grm1a.
* grm1b/grm1a binds homer2 group (homer2, homer3b, homer1b, 124869546 [HOMER], 124872569 [HOMER]) and agap2/124857446 [AGAP2].
* homer2 group indirectly activates pik3cd group.
* agap2/124857446 [AGAP2] indirectly activates pik3cd group.
* 124879677 [IL6] indirectly activates 124862739 [STAT3]/124864363 [STAT3].
* 124862739 [STAT3]/124864363 [STAT3] activates foxo1a group.
* il10 indirectly activates 124862739 [STAT3]/124864363 [STAT3].
* csnk1e/124862540 [CSNK1E]/124864241 [CSNK1E] activates foxo1a group by phosphorylation.
* mapk14b group (mapk14b, mapk12a, mapk14a, mapk13, mapk11, zgc:171775, 124882732 [P38]) activates foxo1a group by phosphorylation.
* cdk2 inhibits foxo1a group by phosphorylation.
* 124862855 [PRMT1]/124864550 [PRMT1] activates foxo1a group by methylation.
* 124862810 [USP7]/124864650 [USP7] inhibits foxo1a group.
* foxo1a group induces expression of ccnb1 group (ccnb1, ccnp, ccnb3, 124866658 [CCNB2], 124867029 [CCNB2]), ccnd1 group (ccnd1, ccnd2a, ccnd2b, 124863462 [CCND2], 124864841 [CCND2]), ccng2/124878428 [CCNG2], cdkn2, cdkn2d, cdkn1a/cdkn1d, cdkn1bb/cdkn1ba, rbl2, plk1 group (plk1, plk2b, plk3, plk4), gadd45aa group (gadd45aa, gadd45ab, gadd45ba, gadd45ga, 124855275 [GADD45], 124872760 [GADD45]), cd40lg/faslg, 124859569 [BCL2L11], 124858090 [TNFSF10]/124885037 [TNFSF10], bcl6ab/bcl6aa, 124858748 [BNIP3]/zgc:73226, atg12, gabarapa group (gabarapa, gabarapl2, zgc:92606, 124866701 [GABARAP]), cat/124856432 [katE], sod2, atm, pck1/pck2, g6pc1a.2 group (g6pc1a.2, g6pc1a.1, g6pc3, 124871660 [G6PC]), il7r, klf2b, s1pr1/s1pr4, rag1/rag2, fbxo32/fbxo25 and si:ch73-6k14.2.
* egf activates egfra/124858134 [EGFR].
* egfra/124858134 [EGFR] activates 124863357 [GRB2]/124863971 [GRB2].
* 124863357 [GRB2]/124863971 [GRB2] activates sos2/124868143 [SOS].
* sos2/124868143 [SOS] activates kras group (kras, 124882413 [HRAS], 124863530 [KRAS], 124864335 [KRAS]).
* kras group activates braf/raf1a/araf.
* braf/raf1a/araf activates map2k1/map2k2a by phosphorylation.
* map2k1/map2k2a activates mapk1/124863274 [ERK]/124864295 [ERK] by phosphorylation.
* mapk1/124863274 [ERK]/124864295 [ERK] inhibits foxo1a group by phosphorylation.

[Genes]
* 124870477: phosphatidylinositol 4,5-bisphosphate 3-kinase catalytic subunit alpha isoform [K00922; EC 2.7.1.153]
* 124873577: phosphatidylinositol 4,5-bisphosphate 3-kinase catalytic subunit alpha isoform-like isoform X1 [K00922; EC 2.7.1.153]
* pik3cd (124875686): phosphatidylinositol 4,5-bisphosphate 3-kinase catalytic subunit delta isoform [K00922; EC 2.7.1.153]
* 124880409: phosphatidylinositol 4,5-bisphosphate 3-kinase catalytic subunit alpha isoform-like isoform X1 [K00922; EC 2.7.1.153]
* pik3cb (124884243): phosphatidylinositol 4,5-bisphosphate 3-kinase catalytic subunit beta isoform [K00922; EC 2.7.1.153]
* 124871660: glucose-6-phosphatase 2-like isoform X1 [K01084; EC 3.1.3.9]
* g6pc1a.2 (124874840): glucose-6-phosphatase catalytic subunit 1 [K01084; EC 3.1.3.9]
* g6pc1a.1 (124874856): glucose-6-phosphatase a, catalytic subunit, tandem duplicate 1 isoform X1 [K01084; EC 3.1.3.9]
* g6pc3 (124875607): glucose-6-phosphatase 3 [K01084; EC 3.1.3.9]
* ptena (124859385): phosphatase and tensin homolog A isoform X1 [K01110; EC 3.1.3.16, 3.1.3.48, 3.1.3.67]
* ptenb (124875231): phosphatidylinositol 3,4,5-trisphosphate 3-phosphatase and dual-specificity protein phosphatase PTEN [K01110; EC 3.1.3.16, 3.1.3.48, 3.1.3.67]
* pck1 (124856982): phosphoenolpyruvate carboxykinase, cytosolic [GTP] [K01596; EC 4.1.1.32]
* pck2 (124858081): phosphoenolpyruvate carboxykinase [GTP], mitochondrial isoform X1 [K01596; EC 4.1.1.32]
* cdk2 (124856775): cyclin-dependent kinase 2 isoform X1 [K02206; EC 2.7.11.22]
* pik3r2 (124869460): phosphatidylinositol 3-kinase regulatory subunit beta [K02649]
* 124870480: phosphatidylinositol 3-kinase regulatory subunit gamma-like isoform X1 [K02649]
* pik3r1 (124872596): phosphatidylinositol 3-kinase regulatory subunit alpha isoform X1 [K02649]
* 124873683: phosphatidylinositol 3-kinase regulatory subunit gamma-like isoform X1 [K02649]
* pik3r3b (124873763): phosphoinositide-3-kinase, regulatory subunit 3b (gamma) isoform X1 [K02649]
* 124877742: phosphatidylinositol 3-kinase regulatory subunit alpha-like isoform X1 [K02649]
* 124882413: GTPase HRas [K02833]
* sos2 (124855236): son of sevenless homolog 2 [K03099]
* 124868143: son of sevenless [K03099]
* cat (124855386): catalase isoform X1 [K03781; EC 1.11.1.6]
* 124856432: catalase isoform X1 [K03781; EC 1.11.1.6]
* skp2 (124872139): F-box and leucine-rich repeat protein 1 (S-phase kinase-associated protein 2) [K03875]
* s1pr1 (124874459): sphingosine 1-phosphate receptor 1 [K04288]
* s1pr4 (124874226): sphingosine 1-phosphate receptor 4 [K04293]
* egf (124860567): pro-epidermal growth factor [K04357]
* 124858134: melanoma receptor tyrosine-protein kinase-like isoform X1 [K04361; EC 2.7.10.1]
* egfra (124869445): epidermal growth factor receptor [K04361; EC 2.7.10.1]
* 124863357: growth factor receptor-bound protein 2 [K04364]
* 124863971: growth factor receptor-bound protein 2 [K04364]
* braf (124883025): serine/threonine-protein kinase B-raf isoform X1 [K04365; EC 2.7.11.1]
* raf1a (124866030): raf-1 proto-oncogene, serine/threonine kinase a isoform X1 [K04366; EC 2.7.11.1]
* map2k1 (124856513): dual specificity mitogen-activated protein kinase kinase 1 [K04368; EC 2.7.12.2]
* map2k2a (124874089): dual specificity mitogen-activated protein kinase kinase 2a [K04369; EC 2.7.12.2]
* 124863274: mitogen-activated protein kinase 1-like [K04371; EC 2.7.11.24]
* 124864295: mitogen-activated protein kinase 1-like [K04371; EC 2.7.11.24]
* mapk1 (124877799): mitogen-activated protein kinase 1 [K04371; EC 2.7.11.24]
* tgfbr2b (124865875): TGF-beta receptor type-2 isoform X1 [K04388; EC 2.7.11.30]
* tgfbr2l (124871723): TGF-beta receptor type-2 [K04388; EC 2.7.11.30]
* 124879943: TGF-beta receptor type-2-like [K04388; EC 2.7.11.30]
* cd40lg (124860047): CD40 ligand [K04389]
* faslg (124874253): tumor necrosis factor ligand superfamily member 6 [K04389]
* 124855275: growth arrest and DNA damage-inducible protein GADD45 beta-like [K04402]
* gadd45aa (124869433): growth arrest and DNA-damage-inducible, alpha, a isoform X1 [K04402]
* 124872760: growth arrest and DNA damage-inducible protein GADD45 gamma-like [K04402]
* gadd45ab (124874088): growth arrest and DNA-damage-inducible, alpha, b [K04402]
* gadd45ba (124874093): growth arrest and DNA-damage-inducible, beta a [K04402]
* gadd45ga (124878122): growth arrest and DNA-damage-inducible, gamma a [K04402]
* 124857302: serine/threonine-protein kinase 4-like isoform X1 [K04411]
* mapk8a (124859135): mitogen-activated protein kinase 8 [K04440; EC 2.7.11.24]
* mapk9 (124860150): mitogen-activated protein kinase 9 isoform X1 [K04440; EC 2.7.11.24]
* mapk10 (124872468): mitogen-activated protein kinase 10 isoform X1 [K04440; EC 2.7.11.24]
* mapk8b (124875307): mitogen-activated protein kinase 8 isoform X1 [K04440; EC 2.7.11.24]
* mapk14b (124857113): mitogen-activated protein kinase 14B isoform X1 [K04441; EC 2.7.11.24]
* mapk12a (124858438): mitogen-activated protein kinase 12 isoform X1 [K04441; EC 2.7.11.24]
* mapk14a (124868188): mitogen-activated protein kinase 14A [K04441; EC 2.7.11.24]
* zgc:171775 (124871744): STKc_p38 domain-containing protein [K04441; EC 2.7.11.24]
* mapk13 (124872081): mitogen-activated protein kinase 13 [K04441; EC 2.7.11.24]
* 124882732: mitogen-activated protein kinase 12-like [K04441; EC 2.7.11.24]
* mapk11 (124882947): mitogen-activated protein kinase 11 isoform X1 [K04441; EC 2.7.11.24]
* akt1 (124855241): RAC-alpha serine/threonine-protein kinase [K04456; EC 2.7.11.1]
* 124858601: RAC-gamma serine/threonine-protein kinase [K04456; EC 2.7.11.1]
* akt3b (124867765): RAC-gamma serine/threonine-protein kinase [K04456; EC 2.7.11.1]
* akt2 (124883780): RAC-beta serine/threonine-protein kinase [K04456; EC 2.7.11.1]
* 124858595: inhibitor of nuclear factor kappa-B kinase subunit alpha-like [K04467; EC 2.7.11.10]
* 124875252: inhibitor of nuclear factor kappa-B kinase subunit alpha-like [K04467; EC 2.7.11.10]
* 124862839: serine/threonine-protein kinase NLK2-like [K04468; EC 2.7.11.24]
* 124864339: serine/threonine-protein kinase NLK2-like [K04468; EC 2.7.11.24]
* 124862729: histone acetyltransferase p300-like isoform X1 [K04498; EC 2.3.1.48]
* 124862821: CREB-binding protein-like isoform X1 [K04498; EC 2.3.1.48]
* 124864197: histone acetyltransferase p300-like isoform X1 [K04498; EC 2.3.1.48]
* 124864572: CREB-binding protein-like [K04498; EC 2.3.1.48]
* crebbpa (124867766): CREB-binding protein isoform X1 [K04498; EC 2.3.1.48]
* ep300a (124875764): histone acetyltransferase p300 isoform X1 [K04498; EC 2.3.1.48]
* 124865538: mothers against decapentaplegic homolog 4 [K04501]
* smad4a (124872337): mothers against decapentaplegic homolog 4a isoform X1 [K04501]
* 124878113: mothers against decapentaplegic homolog 4 [K04501]
* ccnd1 (124867399): G1/S-specific cyclin-D1 [K04503]
* insb (124860812): preproinsulin b [K04526]
* ins (124875874): insulin isoform X1 [K04526]
* insra (124869846): insulin receptor a [K04527; EC 2.7.10.1]
* insrb (124874283): insulin receptor b [K04527; EC 2.7.10.1]
* sod2 (124881607): superoxide dismutase [Mn], mitochondrial [K04564; EC 1.15.1.1]
* grm1b (124855863): metabotropic glutamate receptor 1 [K04603]
* grm1a (124882406): metabotropic glutamate receptor 1 [K04603]
* tgfbr1b (124858107): TGF-beta receptor type-1b isoform X1 [K04674; EC 2.7.11.30]
* cdkn2 (124868114): cyclin-dependent kinase 4 inhibitor B [K04685]
* 124862739: signal transducer and activator of transcription 3-like [K04692]
* 124864363: signal transducer and activator of transcription 3-like [K04692]
* 124858090: tumor necrosis factor ligand superfamily member 10-like [K04721]
* 124885037: tumor necrosis factor ligand superfamily member 10-like [K04721]
* atm (124884541): serine-protein kinase ATM isoform X1 [K04728; EC 2.7.11.1]
* il7r (124872137): interleukin 7 receptor [K05072]
* 124866795: insulin-like growth factor 1 receptor [K05087; EC 2.7.10.1]
* igf1ra (124885065): insulin-like growth factor 1a receptor [K05087; EC 2.7.10.1]
* 124879677: interleukin 6 [K05405]
* il10 (124856209): interleukin 10 [K05443]
* igf3 (124876646): insulin-like growth factor 3 [K05459]
* igf1 (124883008): insulin-like growth factor I isoform X1 [K05459]
* ccnb1 (124872201): G2/mitotic-specific cyclin-B1 [K05868]
* pdpk1b (124875685): 3-phosphoinositide-dependent protein kinase 1 isoform X1 [K06276; EC 2.7.11.1]
* cdkn2d (124869163): cyclin-dependent kinase inhibitor 2D [K06623]
* cdkn1bb (124861208): cyclin-dependent kinase inhibitor 1Bb [K06624]
* cdkn1ba (124883195): cyclin-dependent kinase inhibitor 1Ba [K06624]
* cdkn1a (124857035): cyclin-dependent kinase inhibitor 1 [K06625]
* cdkn1d (124882752): cyclin-dependent kinase inhibitor 1D [K06625]
* plk1 (124867824): serine/threonine-protein kinase PLK1 [K06631; EC 2.7.11.21]
* mdm2 (124883299): E3 ubiquitin-protein ligase Mdm2 [K06643; EC 2.3.2.27]
* 124861643: insulin receptor substrate 2-like isoform X1 [K07187]
* irs2b (124871251): insulin receptor substrate 2 isoform X1 [K07187]
* irs4b (124880406): insulin receptor substrate 2-A [K07187]
* 124880686: solute carrier family 2, facilitated glucose transporter member 4-like [K07191]
* prkaa1 (124872711): 5'-AMP-activated protein kinase catalytic subunit alpha-1 isoform X1 [K07198; EC 2.7.11.31]
* prkaa2 (124873586): 5'-AMP-activated protein kinase catalytic subunit alpha-2 [K07198; EC 2.7.11.31]
* prkab1a (124872782): 5'-AMP-activated protein kinase subunit beta-1a isoform X1 [K07199]
* prkab1b (124877269): 5'-AMP-activated protein kinase subunit beta-1b [K07199]
* 124857371: 5'-AMP-activated protein kinase subunit gamma-1-like [K07200]
* 124857837: 5'-AMP-activated protein kinase subunit gamma-2-like [K07200]
* prkag3a (124861372): 5'-AMP-activated protein kinase subunit gamma-1 isoform X1 [K07200]
* 124869932: 5'-AMP-activated protein kinase subunit gamma-1-like isoform X1 [K07200]
* prkag3b (124871092): 5'-AMP-activated protein kinase subunit gamma-3b [K07200]
* 124875925: forkhead box protein O1-A-like [K07201]
* foxo1a (124883726): forkhead box protein O1-A [K07201]
* ikbkb (124877211): inhibitor of nuclear factor kappa-B kinase subunit beta [K07209; EC 2.7.11.10]
* stk11 (124870426): serine/threonine-protein kinase STK11 [K07298; EC 2.7.11.1]
* 124863530: GTPase KRas-like isoform X1 [K07827]
* 124864335: GTPase KRas-like isoform X1 [K07827]
* kras (124879131): GTPase KRas isoform X1 [K07827]
* atg12 (124866234): ubiquitin-like protein ATG12 isoform X1 [K08336]
* zgc:92606 (124865646): gamma-aminobutyric acid receptor-associated protein-like 1 [K08341]
* 124866701: gamma-aminobutyric acid receptor-associated protein-like 2 [K08341]
* gabarapa (124881354): GABA(A) receptor-associated protein a [K08341]
* gabarapl2 (124884058): gamma-aminobutyric acid receptor-associated protein-like 2 [K08341]
* araf (124878222): serine/threonine-protein kinase A-Raf [K08845; EC 2.7.11.1]
* plk2b (124877274): serine/threonine-protein kinase PLK2b [K08861; EC 2.7.11.21]
* plk3 (124870211): serine/threonine-protein kinase PLK3 [K08862; EC 2.7.11.21]
* plk4 (124855131): serine/threonine-protein kinase PLK4 [K08863; EC 2.7.11.21]
* 124862540: casein kinase I-like [K08960; EC 2.7.11.1]
* 124864241: casein kinase I [K08960; EC 2.7.11.1]
* csnk1e (124875622): casein kinase I [K08960; EC 2.7.11.1]
* foxg1b (124858908): forkhead box protein G [K09385]
* foxg1c (124884427): forkhead box protein G [K09385]
* foxg1a (124885034): forkhead box protein G [K09385]
* foxo3a (124855137): forkhead box protein O3a [K09408]
* foxo6b (124879510): forkhead box protein O6b [K09408]
* foxo3b (124881909): forkhead box protein O3B [K09408]
* ccng2 (124872452): cyclin G2 [K10146]
* 124878428: cyclin G2 [K10146]
* 124863462: G1/S-specific cyclin-D2 [K10151]
* 124864841: G1/S-specific cyclin-D2 [K10151]
* ccnd2a (124878098): G1/S-specific cyclin-D2a isoform X1 [K10151]
* ccnd2b (124883234): G1/S-specific cyclin-D2b [K10151]
* fbxo32 (124862807): F-box protein 25/32 [K10305]
* fbxo25 (124881927): F-box protein 25/32 [K10305]
* rag1 (124879058): V(D)J recombination-activating protein 1 [K10628; EC 2.3.2.27]
* rag2 (124858047): recombination-activating protein 2 [K10988]
* sirt1 (124859127): NAD-dependent protein deacetylase sirtuin-1 [K11411; EC 2.3.1.286]
* setd7 (124860286): histone-lysine N-methyltransferase SETD7 isoform X1 [K11431; EC 2.1.1.364]
* 124862855: protein arginine N-methyltransferase 1-like isoform X1 [K11434; EC 2.1.1.319]
* 124864550: protein arginine N-methyltransferase 1 isoform X1 [K11434; EC 2.1.1.319]
* 124862810: ubiquitin carboxyl-terminal hydrolase 7-like isoform X1 [K11838; EC 3.4.19.12]
* 124864650: ubiquitin carboxyl-terminal hydrolase 7 isoform X1 [K11838; EC 3.4.19.12]
* foxo4 (124860327): forkhead box protein O4 [K12358]
* sgk2b (124865951): serine/threonine-protein kinase Sgk2b isoform X1 [K13302; EC 2.7.11.1]
* si:ch211-195b13.1 (124879880): STKc_SGK domain-containing protein [K13302; EC 2.7.11.1]
* sgk1 (124882051): serine/threonine-protein kinase Sgk1 isoform X1 [K13302; EC 2.7.11.1]
* sgk2a (124875751): serine/threonine-protein kinase Sgk2 [K13303; EC 2.7.11.1]
* sgk3 (124857818): serine/threonine-protein kinase Sgk3 isoform X1 [K13304; EC 2.7.11.1]
* tgfb1a (124884769): transforming growth factor, beta 1a [K13375]
* tgfb5 (124860909): transforming growth factor beta-2 proprotein [K13376]
* tgfb3 (124855346): transforming growth factor beta-3 proprotein [K13377]
* 124882556: transforming growth factor beta-3 [K13377]
* homer2 (124866944): homer [K15010]
* 124869546: homer [K15010]
* 124872569: homer [K15010]
* homer3b (124873550): homer [K15010]
* homer1b (124877148): homer [K15010]
* 124858748: BCL2/adenovirus E1B 19 kDa protein-interacting protein 3-like [K15464]
* zgc:73226 (124872259): BCL2/adenovirus E1B 19 kDa protein-interacting protein 3 [K15464]
* bcl6ab (124870677): B-cell lymphoma 6 protein [K15618]
* bcl6aa (124874287): B-cell lymphoma 6 protein [K15618]
* si:ch211-284e13.4 (124876829): insulin receptor substrate 1-B [K16172]
* si:ch73-335l21.1 (124880703): insulin receptor substrate 1-B [K16172]
* rbl2 (124857691): retinoblastoma-like protein 2 [K16332]
* 124859569: Bcl-2-like protein 11 [K16341]
* klf2b (124869411): Krueppel-like factor 2b [K17845]
* 124862524: forkhead box protein O6 [K17847]
* 124857446: arf-GAP with GTPase, ANK repeat and PH domain-containing protein 1-like [K17848]
* agap2 (124870421): arf-GAP with GTPase, ANK repeat and PH domain-containing protein 2 isoform X1 [K17848]
* 124866658: G2/mitotic-specific cyclin-B2-like [K21770]
* 124867029: G2/mitotic-specific cyclin-B2-like [K21770]
* ccnp (124883781): cyclin N-terminal domain-containing protein 2 isoform X1 [K21770]
* ccnb3 (124880721): G2/mitotic-specific cyclin-B3 [K21771]
* smad3b (124858503): mothers against decapentaplegic homolog 3 [K23605]
* smad3a (124867172): mothers against decapentaplegic homolog 3a [K23605]
* si:ch73-6k14.2 (124868789): protein DEPP1 [K27679]
